# Protein modification > lipidation > protein de-S-acylation > protein de-S-acylation enzyme *(ABAPT)

Organism: Solanum tuberosum
Source: MapMan bin assignment (Mercator4 v7, UniTato)

Genes assigned to this bin (11):
- Soltu.DM.02G009060
- Soltu.DM.02G010590
- Soltu.DM.02G026100
- Soltu.DM.02G030470
- Soltu.DM.03G004520
- Soltu.DM.03G004590
- Soltu.DM.03G025150
- Soltu.DM.05G001560
- Soltu.DM.07G000230
- Soltu.DM.07G012270
- Soltu.DM.08G022120

Identifier: 18.3.5.1
Parent bin: Protein modification > lipidation > protein de-S-acylation
